# Arginine and proline metabolism - Cimex lectularius (bed bug)
KEGG pathway clec00330
Organism: Cimex lectularius (bed bug) (Eukaryotes > Animals > Insects > other Insecta)
The steps and any description are KEGG's general ones. This genome's genes are matched to them by orthology.
Class: Metabolism > Amino acid metabolism

[Proline metabolism (module M00972, complete in this genome)]
1) L-Ornithine <=> L-Glutamate 5-semialdehyde. L-Ornithine + 2-Oxoglutarate <=> L-Glutamate 5-semialdehyde + L-Glutamate (R00667, EC 2.6.1.13). Catalysed by ornithine--oxo-acid transaminase: 106669494, Oat (106661836), 106663901, 106665302.
2) L-Glutamate 5-semialdehyde <=> (S)-1-Pyrroline-5-carboxylate. L-Glutamate 5-semialdehyde <=> (S)-1-Pyrroline-5-carboxylate + H2O (R03314). Non-enzymatic.
3) (S)-1-Pyrroline-5-carboxylate <=> L-Proline. L-Proline + NAD+ <=> (S)-1-Pyrroline-5-carboxylate + NADH + H+ (R01248, EC 1.5.1.2). Catalysed by pyrroline-5-carboxylate reductase: 106674340, 106674303. Alternatively: L-Proline + NADP+ <=> (S)-1-Pyrroline-5-carboxylate + NADPH + H+ (R01251, EC 1.5.1.2). Catalysed by pyrroline-5-carboxylate reductase: 106674340, 106674303.
4) L-Proline => (S)-1-Pyrroline-5-carboxylate. L-Proline + Quinone <=> (S)-1-Pyrroline-5-carboxylate + Hydroquinone (R01253, EC 1.5.5.2). Catalysed by proline dehydrogenase: 106661225, 106664719.

[Proline biosynthesis, glutamate => proline (module M00015, complete in this genome)]
1) L-Glutamate => L-Glutamyl 5-phosphate. ATP + L-Glutamate <=> ADP + L-Glutamyl 5-phosphate (R00239, EC 2.7.2.11). Catalysed by delta-1-pyrroline-5-carboxylate synthetase: P5CS (106661737).
2) L-Glutamyl 5-phosphate => L-Glutamate 5-semialdehyde. L-Glutamate 5-semialdehyde + Orthophosphate + NADP+ <=> L-Glutamyl 5-phosphate + NADPH + H+ (R03313, EC 1.2.1.41). Catalysed by delta-1-pyrroline-5-carboxylate synthetase: P5CS.
3) L-Glutamate 5-semialdehyde <=> (S)-1-Pyrroline-5-carboxylate. L-Glutamate 5-semialdehyde <=> (S)-1-Pyrroline-5-carboxylate + H2O (R03314). Non-enzymatic.
4) (S)-1-Pyrroline-5-carboxylate <=> L-Proline. Reaction R01251 (106674340, 106674303), as in step 3 of module M00972.

[Polyamine biosynthesis, arginine => ornithine => putrescine (module M00134, complete in this genome)]
1) L-Arginine => L-Ornithine. L-Arginine + H2O <=> L-Ornithine + Urea (R00551, EC 3.5.3.1). Catalysed by arginase: arg (106662732).
2) L-Ornithine => Putrescine. L-Ornithine <=> Putrescine + CO2 (R00670, EC 4.1.1.17). Catalysed by ornithine decarboxylase: 106673028, 106672909.

[Polyamine biosynthesis, arginine => agmatine => putrescine => spermidine (module M00133, partly present)]
1) L-Arginine => Agmatine. Reaction R00566. No gene is listed for this step.
2) Agmatine => Putrescine. Reaction R01157. No gene is listed for this step.
3) New starting compound: S-Adenosyl-L-methionine => S-Adenosylmethioninamine. S-Adenosyl-L-methionine + H+ <=> S-Adenosylmethioninamine + CO2 (R00178, EC 4.1.1.50). Catalysed by S-adenosylmethionine decarboxylase: SamDC (106663911).
4) S-Adenosylmethioninamine + Putrescine => Spermidine. S-Adenosylmethioninamine + Putrescine <=> 5'-Methylthioadenosine + Spermidine (R01920, EC 2.5.1.16). Catalysed by spermidine synthase: SpdS (106668624).

[Further reactions]
  N4-Acetylaminobutanal => 4-Acetamidobutanoate. N4-Acetylaminobutanal + NAD+ + H2O <=> 4-Acetamidobutanoate + NADH + H+ (R05050, EC 1.2.1.3). Catalysed by aldehyde dehydrogenase (NAD+): 106673635, 106662070, 106662313, 106663925; aldehyde dehydrogenase family 7 member A1: Aldh7A1 (106664902).
  L-Glutamate 5-semialdehyde => L-Glutamate. L-Glutamate 5-semialdehyde + NADP+ + H2O <=> L-Glutamate + NADPH + H+ (R13148, EC 1.2.1.88). Catalysed by 1-pyrroline-5-carboxylate dehydrogenase: P5CDh1 (106668623).
  L-Arginine => L-Arginine phosphate. ATP + L-Arginine <=> ADP + L-Arginine phosphate (R00554, EC 2.7.3.3). Catalysed by arginine kinase: 106660776, 106663072.
  L-Arginine => N(omega)-Hydroxyarginine. L-Arginine + Oxygen + NADPH + H+ <=> N(omega)-Hydroxyarginine + NADP+ + H2O (R00558, EC 1.14.13.39). Catalysed by nitric-oxide synthase, brain: Nos (106661589).
  N(omega)-Hydroxyarginine => Nitric oxide. NADPH + 2 N(omega)-Hydroxyarginine + 2 Oxygen + H+ <=> NADP+ + 2 Nitric oxide + 2 L-Citrulline + 2 H2O (R00111, EC 1.14.13.39). Catalysed by nitric-oxide synthase, brain: Nos.
  4-Aminobutanoate => Homocarnosine. Homocarnosine + H2O <=> 4-Aminobutanoate + L-Histidine (R01992, EC 3.4.13.18). Catalysed by cytosolic nonspecific dipeptidase: Cndp2 (106663411).
  4-Aminobutyraldehyde => 4-Aminobutanoate. 4-Aminobutyraldehyde + NADP+ + H2O <=> 4-Aminobutanoate + NADPH + H+ (R01986, EC 1.2.1.3). Catalysed by aldehyde dehydrogenase (NAD+): 106673635, 106662070, 106662313, 106663925; aldehyde dehydrogenase family 7 member A1: Aldh7A1.
  4-Aminobutyraldehyde => 4-Aminobutanoate. 4-Aminobutyraldehyde + NAD+ + H2O <=> 4-Aminobutanoate + NADH + H+ (R02549, EC 1.2.1.3). Catalysed by aldehyde dehydrogenase (NAD+): 106673635, 106662070, 106662313, 106663925; aldehyde dehydrogenase family 7 member A1: Aldh7A1.
  Putrescine => N-Acetylputrescine. Acetyl-CoA + Putrescine <=> CoA + N-Acetylputrescine (R01154, EC 2.3.1.57). Catalysed by diamine N-acetyltransferase: 106666868, 106662318.
  S-Adenosylmethioninamine + Spermidine => Spermine. S-Adenosylmethioninamine + Spermidine <=> 5'-Methylthioadenosine + Spermine (R02869, EC 2.5.1.22). Catalysed by spermine synthase: Sms (106662819).
  Spermine => Spermidine. Spermine + Oxygen + H2O <=> Spermidine + 3-Aminopropanal + Hydrogen peroxide (R09076, EC 1.5.3.16). Catalysed by spermine oxidase: 106661416, 106661753, 106662352, 106667560.
  L-Glutamate 5-semialdehyde => L-Glutamate. L-Glutamate 5-semialdehyde + NAD+ + H2O <=> L-Glutamate + NADH + H+ (R00245, EC 1.2.1.88). Catalysed by 1-pyrroline-5-carboxylate dehydrogenase: P5CDh1.
  (S)-1-Pyrroline-5-carboxylate => L-Glutamate. (S)-1-Pyrroline-5-carboxylate + NAD+ + 2 H2O <=> L-Glutamate + NADH + H+ (R00707, EC 1.2.1.88). Catalysed by 1-pyrroline-5-carboxylate dehydrogenase: P5CDh1.
  L-Proline => Hydroxyproline. L-Proline + 2-Oxoglutarate + Oxygen <=> Hydroxyproline + Succinate + CO2 (R01252, EC 1.14.11.2). Catalysed by prolyl 4-hydroxylase: PH4alphaEFB (106660778).
  L-1-Pyrroline-3-hydroxy-5-carboxylate => Hydroxyproline. Hydroxyproline + NAD+ <=> L-1-Pyrroline-3-hydroxy-5-carboxylate + NADH + H+ (R03291, EC 1.5.1.2). Catalysed by pyrroline-5-carboxylate reductase: 106674340, 106674303.
  L-1-Pyrroline-3-hydroxy-5-carboxylate => Hydroxyproline. Hydroxyproline + NADP+ <=> L-1-Pyrroline-3-hydroxy-5-carboxylate + NADPH + H+ (R03293, EC 1.5.1.2). Catalysed by pyrroline-5-carboxylate reductase: 106674340, 106674303.
  L-4-Hydroxyglutamate semialdehyde => L-erythro-4-Hydroxyglutamate. L-erythro-4-Hydroxyglutamate + NADH + H+ <=> L-4-Hydroxyglutamate semialdehyde + NAD+ + H2O (R05051, EC 1.2.1.88). Catalysed by 1-pyrroline-5-carboxylate dehydrogenase: P5CDh1.
  L-erythro-4-Hydroxyglutamate => (4R)-4-Hydroxy-2-oxoglutarate. L-erythro-4-Hydroxyglutamate + 2-Oxoglutarate <=> (4R)-4-Hydroxy-2-oxoglutarate + L-Glutamate (R05052, EC 2.6.1.1). Catalysed by aspartate aminotransferase, cytoplasmic: Got1 (106662126); aspartate aminotransferase, mitochondrial: Got2 (106665674).
  (4R)-4-Hydroxy-2-oxoglutarate => Glyoxylate + Pyruvate. (4R)-4-Hydroxy-2-oxoglutarate <=> Pyruvate + Glyoxylate (R00471, EC 4.1.3.16). Catalysed by 4-hydroxy-2-oxoglutarate aldolase: 106664885, 106665585.
  L-1-Pyrroline-3-hydroxy-5-carboxylate => L-erythro-4-Hydroxyglutamate. L-1-Pyrroline-3-hydroxy-5-carboxylate + NAD+ + 2 H2O <=> L-erythro-4-Hydroxyglutamate + NADH + H+ (R04444, EC 1.2.1.88). Catalysed by 1-pyrroline-5-carboxylate dehydrogenase: P5CDh1.
  L-1-Pyrroline-3-hydroxy-5-carboxylate => L-erythro-4-Hydroxyglutamate. L-1-Pyrroline-3-hydroxy-5-carboxylate + NADP+ + 2 H2O <=> L-erythro-4-Hydroxyglutamate + NADPH + H+ (R04445, EC 1.2.1.88). Catalysed by 1-pyrroline-5-carboxylate dehydrogenase: P5CDh1.
  Peptide => L-Proline. Peptide + H2O <=> L-Proline + Peptide (R00135, EC 3.4.11.5). Catalysed by cytosol aminopeptidase: 106672402, 106673824, 106673857, 106673925, 106663900, 106670942, 106661864, 106661559, 106661827, 106661954, 106661974, 106662010, 106664164, 106667109, 106669131.

[Modules complete in this genome]
  Polyamine biosynthesis, arginine => ornithine => putrescine (M00134)
  Proline biosynthesis, glutamate => proline (M00015)
  Proline degradation, proline => glutamate (M00970)
  Proline metabolism (M00972)
